Coenzyme metabolism > biotin biosynthesis > biotin synthase
Musa acuminata, MapMan bin assignment (PLAZA 5.0)

Identifier: 7.6.3
Parent bin: Coenzyme metabolism > biotin biosynthesis

Genes assigned to this bin (1):
- Ma11_g08420
